Organism: Setaria viridis
Source: MapMan bin assignment (PLAZA 5.0)

Genes assigned to this bin (1):
- LOC117865634 (nuclear pore complex protein NUP88)

MapMan bin: Protein translocation > nucleus > nucleocytoplasmic transport > nuclear pore complex (NPC) > linker subcomplex > scaffold nucleoporin (NUP88)
Identifier: 23.5.1.1.3.2
Parent bin: Protein translocation > nucleus > nucleocytoplasmic transport > nuclear pore complex (NPC) > linker subcomplex
